Lateral root emergence

Organism: Citrus clementina
Source: Plant Reactome R-CCL-9675304; GO: lateral root development (GO:0048527)

Inferred computationally, by protein orthology, from the curated rice pathway; names of forms and residue numbers follow that pathway's proteins.

Part of: Lateral root development

Steps:

Reaction 1: Expression of ARF3
Outputs: LOC18053390
Location: nucleoplasm

Members (1): LOC18053390